7,8-dihydroneopterin triphosphate biosynthesis in Magnetofaba australis IT-1

Class: Cofactor biosynthesis. Proteins placed by automatic annotation (unreviewed entries).

Sub-pathway: 7,8-dihydroneopterin triphosphate from GTP
Step 1 of 1: GTP cyclohydrolase I (EC 3.5.4.16). Genes: folE2 (MAIT1_02904, A0A1Y2K5J5)
  GTP + H2O = 7,8-dihydroneopterin 3'-triphosphate + formate + H(+) [RHEA:17473]
